RNA processing > pre-RNA splicing > U2-type-intron-specific major spliceosome > U2 small nuclear ribonucleoprotein particle (snRNP) > splicing factor 3A complex > component SF3A1
Chenopodium quinoa, MapMan bin assignment (MapMan store resource 546)

Identifier: 16.1.1.2.3.1
Parent bin: RNA processing > pre-RNA splicing > U2-type-intron-specific major spliceosome > U2 small nuclear ribonucleoprotein particle (snRNP) > splicing factor 3A complex

Genes assigned to this bin (5):
aur62012853-ra aur62022810-ra aur62012173-ra aur62002724-ra aur62002723-ra
